One subsystem of EMBL GEMs Leptospira interrogans serovar Lai str 56601, a genome-scale metabolic model of Leptospira interrogans serovar Lai str 56601: 19 reactions and 22 genes.
The model file names no subsystems; reactions are grouped by the subsystem or pathway that their identifiers have in BiGG, VMH, KEGG or MetaCyc, so a group may be only a fragment of its pathway.

1. 3-deoxy-D-arabino-heptulosonate 7-phosphate synthetase, EC 2.5.1.54
   D-Erythrose 4-phosphate + H2O + Phosphoenolpyruvate → 2-Dehydro-3-deoxy-D-arabino-heptonate 7-phosphate + Phosphate  (cytosol)
   Genes: NP_714137.1

2. 3-dehydroquinate synthase, EC 4.2.3.4
   2-Dehydro-3-deoxy-D-arabino-heptonate 7-phosphate → 3-Dehydroquinate + Phosphate  (cytosol)
   Genes: NP_714630.1

3. 3-dehydroquinate dehydratase, irreversible, EC 4.2.1.10
   3-Dehydroquinate → 3-Dehydroshikimate + H2O  (cytosol)
   Genes: NP_710226.1

4. Shikimate dehydrogenase, EC 1.1.1.282
   3-Dehydroshikimate + H+ + Nicotinamide adenine dinucleotide phosphate - reduced ⇌ Nicotinamide adenine dinucleotide phosphate + Shikimate  (cytosol)
   Genes: NP_710819.1

5. Shikimate kinase, EC 2.7.1.71
   ATP + Shikimate → ADP + H+ + Shikimate 5-phosphate  (cytosol)
   Genes: NP_714667.1

6. 3-phosphoshikimate 1-carboxyvinyltransferase, EC 2.5.1.19
   Phosphoenolpyruvate + Shikimate 5-phosphate ⇌ 5-O-(1-Carboxyvinyl)-3-phosphoshikimate + Phosphate  (cytosol)
   Genes: NP_711439.1

7. Chorismate synthase, EC 4.2.3.5
   5-O-(1-Carboxyvinyl)-3-phosphoshikimate → Chorismate + Phosphate  (cytosol)
   Genes: NP_710338.1

8. Anthranilate synthase, EC 4.1.3.27
   Chorismate + L-Glutamine → Anthranilate + L-Glutamate + H+ + Pyruvate  (cytosol)
   Genes: NP_713809.2 or (NP_713808.1 and NP_713809.2)

9. Anthranilate phosphoribosyltransferase, EC 2.4.2.18
   Anthranilate + 5-Phospho-alpha-D-ribose 1-diphosphate → Diphosphate + N-(5-Phospho-D-ribosyl)anthranilate  (cytosol)
   Genes: NP_711321.1 or NP_713809.2

10. Phosphoribosylanthranilate isomerase (irreversible), EC 5.3.1.24
   N-(5-Phospho-D-ribosyl)anthranilate → 1-(2-Carboxyphenylamino)-1-deoxy-D-ribulose 5-phosphate  (cytosol)
   Genes: NP_712328.1

11. Indole-3-glycerol-phosphate synthase, EC 4.1.1.48
   1-(2-Carboxyphenylamino)-1-deoxy-D-ribulose 5-phosphate + H+ → C'-(3-Indolyl)-glycerol 3-phosphate + CO2 + H2O  (cytosol)
   Genes: NP_711021.1

12. Tryptophan synthase (indoleglycerol phosphate), EC 4.2.1.20
   C'-(3-Indolyl)-glycerol 3-phosphate + L-Serine → Glyceraldehyde 3-phosphate + H2O + L-Tryptophan  (cytosol)
   Genes: NP_713468.1 and NP_713469.1

13. Tryptophan synthase (indoleglycerol phosphate), EC 4.2.1.20
   C'-(3-Indolyl)-glycerol 3-phosphate → Glyceraldehyde 3-phosphate + Indole  (cytosol)
   Genes: NP_713468.1

14. Tryptophan synthase (indole), EC 4.2.1.20
   Indole + L-Serine → H2O + L-Tryptophan  (cytosol)
   Genes: NP_713469.1

15. Phenylalanine transaminase, EC 2.6.1.9
   2-Oxoglutarate + L-Phenylalanine ⇌ L-Glutamate + Phenylpyruvate  (cytosol)
   Genes: NP_710957.1 or NP_711362.1 or NP_711474.1 or NP_712311.1 or NP_712337.1 or NP_713232.1

16. Tyrosine transaminase, EC 2.6.1.1, 2.6.1.5, 2.6.1.57
   2-Oxoglutarate + L-Tyrosine ⇌ 3-(4-Hydroxyphenyl)pyruvate + L-Glutamate  (cytosol)
   Genes: NP_710957.1 or NP_711362.1 or NP_711474.1 or NP_712311.1 or NP_712337.1 or NP_713232.1

17. Chorismate mutase, EC 5.4.99.5
   Chorismate → Prephenate  (cytosol)
   Genes: NP_711437.2 or NP_714137.1

18. Prephenate dehydrogenase, EC 1.3.1.12
   Nicotinamide adenine dinucleotide + Prephenate → 3-(4-Hydroxyphenyl)pyruvate + CO2 + Nicotinamide adenine dinucleotide - reduced  (cytosol)
   Genes: NP_711438.1 or NP_711439.1

19. Prephenate dehydratase, EC 4.2.1.91
   H+ + Prephenate → CO2 + H2O + Phenylpyruvate  (cytosol)
   Genes: NP_711437.2

Subsystem: Tyrosine, Tryptophan, and Phenylalanine Metabolism